Organism: Pan troglodytes

Receptors in cell-cell communication lists:
FGFR1: listed by ConnectomeDB2025; inferred from the human pair; PMID 35624341
KDR: listed by ConnectomeDB2025; inferred from the human pair; PMID 20660291, 25810250, 27174917, 27894090

Ligand: GREM1